One subsystem of AGORA2 Geobacillus stearothermophilus ATCC 7953, a genome-scale metabolic model of Geobacillus stearothermophilus ATCC 7953, version 2.01: 23 reactions and 13 genes.
Reactions are grouped by the subsystem they have in other AGORA2 strains.

reaction | equation | compartment | EC | gene rule | PMID
Alpha-Amylase, Extracellular (Strch1 -> Strch2) | 8 Water + starch, structure 1 (1,6-{7[1,4-Glc], 4[1,4-Glc]}) → 8 D-glucose + starch, structure 2 (1,6-{2[1,4-Glc], [1,4-Glc]}) | extracellular | - | - | -
Oligo-1, 6-Glucosidase (Strch2 ->Strch3), Extracellular | Water + starch, structure 2 (1,6-{2[1,4-Glc], [1,4-Glc]}) → D-glucose + Maltose | extracellular | - | - | -
Alpha-Amylase, Extracellular (Glygn2 -> Glygn4) | glycogen, structure 2 (glycogenin-1,6-{7[1,4-Glc], 4[1,4-Glc]}) + 8 Water → 8 D-glucose + glycogen, structure 4 (glycogenin-1,6-{2[1,4-Glc], [1,4-Glc]}) | extracellular | - | - | -
Oligo-1, 6-Glucosidase (Glygn4 -> Glygn5), Extracellular | glycogen, structure 4 (glycogenin-1,6-{2[1,4-Glc], [1,4-Glc]}) + Water → D-glucose + glycogen, structure 5 (glycogenin-2[1,4-Glc]) | extracellular | - | - | -
Glucoamylase, Extracellular (Glygn5 -> Malt) | glycogen, structure 5 (glycogenin-2[1,4-Glc]) + Water → Tyr-194 of apo-glycogenin protein (primer for glycogen synthesis) + Maltose | extracellular | - | - | -
1,4-beta-D-Glucan glucohydrolase | cellobiose + Water → 2 D-glucose | cytoplasm | 3.2.1.21 | g.241233.CDS.2736 | -
beta-glucosidase (methyl-alpha-D-glucoside) | Water + alpha-Methyl-D-glucoside ⇌ D-glucose + methanol | cytoplasm | 3.2.1.21 | g.241233.CDS.2736 | -
beta-glucosidase | Water + beta-Methylglucoside ⇌ D-glucose + methanol | cytoplasm | 3.2.1.21 | g.241233.CDS.2736 | -
Maltodextrin glucosidase (dextrin) | Dextrin + 5 Water → 6 D-glucose | cytoplasm | 3.2.1.20 | g.241233.CDS.2009 | -
beta-fructofuranosidase | Water + Sucrose 6-phosphate → D-Fructose + D-Glucose 6-phosphate | cytoplasm | 3.2.1.26 | - | -
glycogen phosphorylase | Glycogen + hydrogenphosphate → D-Glucose 1-phosphate | cytoplasm | - | g.241233.CDS.1733 | -
3 phospho D glyceroyl phosphate alpha D glucose 1 phosphate 6 phosphotransferase | 3-Phospho-D-glyceroyl phosphate + D-Glucose 1-phosphate ⇌ 3-Phospho-D-glycerate + Alpha-D-Glucose 1,6-bisphosphate | cytoplasm | - | g.241233.CDS.343 | -
Isomaltose 6-alpha-D-glucanohydrolase | Water + Isomaltose, Brachiose → 2 D-glucose | cytoplasm | 3.2.1.10 | g.241233.CDS.2009 | -
maltose-6-phosphate hydrolase | Water + Maltose 6-phosphate → D-Glucose 6-phosphate + D-glucose | cytoplasm | 3.2.1.122 | g.241233.CDS.611 | -
Maltodextrin glucosidase (maltoheptaose) | Water + maltoheptaose → D-glucose + Maltohexaose | cytoplasm | 3.2.1.1 | g.241233.CDS.2009 | -
Maltodextrin glucosidase (maltohexaose) | Water + Maltohexaose → D-glucose + maltopentaose | cytoplasm | 3.2.1.1 | g.241233.CDS.2009 | -
Maltodextrin glucosidase (maltopentaose) | Water + maltopentaose → D-glucose + Maltotetraose | cytoplasm | 3.2.1.1 | g.241233.CDS.2009 | -
Maltodextrin glucosidase (maltotetraose) | Water + Maltotetraose → D-glucose + maltotriose | cytoplasm | 3.2.1.1 | g.241233.CDS.2009 | -
Maltodextrin Glucosidase (Maltotriose) | Water + maltotriose → D-glucose + Maltose | cytoplasm | 3.2.1.20 | g.241233.CDS.2009 | -
Alpha-Glucosidase | Water + Maltose → 2 D-glucose | cytoplasm | 3.2.1.20 | g.241233.CDS.2009 or g.241233.CDS.213 or g.241233.CDS.1634 or g.241233.CDS.1558 or g.241233.CDS.2023 | -
maltose O-acetyltransferase | Acetyl-CoA + Maltose ⇌ Acetyl-maltose + Coenzyme A | cytoplasm | 2.3.1.79 | g.241233.CDS.2156 | -
maltose trehalose isomerase | Trehalose ⇌ Maltose | cytoplasm | 5.4.99.16 | g.241233.CDS.3115 or g.241233.CDS.2213 | -
trehalose-6-phosphate hydrolase | Water + alpha,alpha-Trehalose 6-phosphate → D-Glucose 6-phosphate + D-glucose | cytoplasm | 3.2.1.93 | g.241233.CDS.578 | -

Subsystem: Starch and sucrose metabolism